Chromatin organisation > post-translational histone modification > histone methylation > lysine methylation > class-VI histone methyltransferase (SMYD)
Physcomitrium patens, MapMan bin assignment (MapMan store resource 542)

Identifier: 12.3.1.1.7
Parent bin: Chromatin organisation > post-translational histone modification > histone methylation > lysine methylation

Genes assigned to this bin (5):
- pp3c11_23530v3.1
- pp3c13_21910v3.1
- pp3c15_12800v3.1
- pp3c19_7630v3.1
- pp3c26_1300v3.1
